Organism: Pseudotsuga menziesii
Source: PlantRegMap
Method: promoter scan with the factor's binding motif, no further support

Genes with the motif in their promoter (642):
PSME_00034633, PSME_00011597, PSME_00032496, PSME_00023271, PSME_00030991, PSME_00047324, PSME_00016738, PSME_00031059, PSME_00018876, PSME_00047643, PSME_00014067, PSME_00049510, PSME_00051521, PSME_00039376, PSME_00030333, PSME_00003510, PSME_00013681, PSME_00033663, PSME_00030085, PSME_00016391, PSME_00005421, PSME_00052346, PSME_00032097, PSME_00033328, PSME_00051270,
PSME_00025069, PSME_00026158, PSME_00015070, PSME_00032703, PSME_00046823, PSME_00021375, PSME_00051403, PSME_00029810, PSME_00044046, PSME_00008712, PSME_00039968, PSME_00039375, PSME_00029409, PSME_00029254, PSME_00004316, PSME_00005256, PSME_00011206, PSME_00004493, PSME_00011286, PSME_00025397, PSME_00052564, PSME_00034742, PSME_00029398, PSME_00045721, PSME_00032993,
PSME_00019843, PSME_00006931, PSME_00053209, PSME_00005505, PSME_00026946, PSME_00000893, PSME_00033296, PSME_00048392, PSME_00000054, PSME_00052378, PSME_00007913, PSME_00039411, PSME_00040888, PSME_00052748, PSME_00043573, PSME_00051299, PSME_00012609, PSME_00015254, PSME_00031838, PSME_00023156, PSME_00040790, PSME_00024591, PSME_00047362, PSME_00049460, PSME_00015548,
PSME_00013965, PSME_00000223, PSME_00020669, PSME_00054542, PSME_00017766, PSME_00050732, PSME_00006192, PSME_00039425, PSME_00055626, PSME_00033068, PSME_00054508, PSME_00043475, PSME_00015949, PSME_00056116, PSME_00015067, PSME_00033671, PSME_00010315, PSME_00048528, PSME_00006064, PSME_00006147, PSME_00016184, PSME_00028926, PSME_00031620, PSME_00022260, PSME_00029491,
PSME_00041056, PSME_00006322, PSME_00046608, PSME_00055929, PSME_00045837, PSME_00017918, PSME_00049996, PSME_00015721, PSME_00049580, PSME_00023035, PSME_00051965, PSME_00021206, PSME_00033128, PSME_00002846, PSME_00038974, PSME_00015735, PSME_00045720, PSME_00028844, PSME_00054884, PSME_00008643, PSME_00026462, PSME_00032102, PSME_00010388, PSME_00021801, PSME_00054429,
PSME_00022962, PSME_00039573, PSME_00002345, PSME_00022331, PSME_00002729, PSME_00022911, PSME_00046759, PSME_00038917, PSME_00011222, PSME_00050675, PSME_00034094, PSME_00025226, PSME_00006897, PSME_00009831, PSME_00029457, PSME_00009872, PSME_00054742, PSME_00035801, PSME_00037067, PSME_00049045, PSME_00007393, PSME_00015164, PSME_00048623, PSME_00047472, PSME_00012292,
PSME_00005229, PSME_00017851, PSME_00041348, PSME_00047282, PSME_00011240, PSME_00025208, PSME_00015002, PSME_00004282, PSME_00052437, PSME_00009922, PSME_00025992, PSME_00009453, PSME_00012093, PSME_00053413, PSME_00043033, PSME_00055320, PSME_00021389, PSME_00028565, PSME_00035300, PSME_00033516, PSME_00016487, PSME_00008205, PSME_00027319, PSME_00049961, PSME_00056507,
PSME_00048115, PSME_00023639, PSME_00000204, PSME_00017240, PSME_00025662, PSME_00045660, PSME_00032666, PSME_00002177, PSME_00035423, PSME_00049908, PSME_00046349, PSME_00049813, PSME_00001836, PSME_00046160, PSME_00007129, PSME_00009809, PSME_00041868, PSME_00026896, PSME_00018095, PSME_00044980, PSME_00053278, PSME_00036303, PSME_00001444, PSME_00039624, PSME_00001263,
PSME_00025728, PSME_00007580, PSME_00046737, PSME_00006522, PSME_00025682, PSME_00024754, PSME_00017833, PSME_00003853, PSME_00035659, PSME_00002732, PSME_00050464, PSME_00044936, PSME_00026641, PSME_00053935, PSME_00029663, PSME_00032780, PSME_00023406, PSME_00030460, PSME_00003542, PSME_00052669, PSME_00018882, PSME_00020735, PSME_00044203, PSME_00043356, PSME_00002823,
PSME_00019557, PSME_00004719, PSME_00053699, PSME_00052848, PSME_00033532, PSME_00010304, PSME_00008154, PSME_00028946, PSME_00041829, PSME_00018535, PSME_00020816, PSME_00029255, PSME_00042828, PSME_00013405, PSME_00025193, PSME_00029960, PSME_00001680, PSME_00046010, PSME_00027569, PSME_00040376, PSME_00002210, PSME_00053434, PSME_00047360, PSME_00029831, PSME_00019826,
PSME_00020430, PSME_00036647, PSME_00041953, PSME_00054488, PSME_00015895, PSME_00041528, PSME_00045621, PSME_00016269, PSME_00042370, PSME_00028189, PSME_00055939, PSME_00042069, PSME_00051300, PSME_00043888, PSME_00029139, PSME_00011025, PSME_00047101, PSME_00014228, PSME_00019296, PSME_00033220, PSME_00021514, PSME_00048651, PSME_00031913, PSME_00047579, PSME_00035414,
PSME_00032356, PSME_00043739, PSME_00043429, PSME_00015574, PSME_00051268, PSME_00037365, PSME_00043756, PSME_00026467, PSME_00033310, PSME_00010251, PSME_00017120, PSME_00003141, PSME_00052456, PSME_00043347, PSME_00054894, PSME_00054848, PSME_00030779, PSME_00046934, PSME_00000409, PSME_00007934, PSME_00031705, PSME_00001565, PSME_00044716, PSME_00008695, PSME_00010343,
PSME_00013298, PSME_00028356, PSME_00001029, PSME_00018877, PSME_00005565, PSME_00049068, PSME_00049465, PSME_00035764, PSME_00057086, PSME_00034205, PSME_00009209, PSME_00034902, PSME_00016362, PSME_00051318, PSME_00044060, PSME_00013800, PSME_00014117, PSME_00033574, PSME_00016289, PSME_00003238, PSME_00020342, PSME_00030181, PSME_00037749, PSME_00015017, PSME_00028847,
PSME_00018820, PSME_00046408, PSME_00009832, PSME_00029167, PSME_00040013, PSME_00030050, PSME_00026673, PSME_00038194, PSME_00014189, PSME_00015902, PSME_00002131, PSME_00055777, PSME_00026825, PSME_00009617, PSME_00023348, PSME_00054237, PSME_00038045, PSME_00051580, PSME_00031031, PSME_00045228, PSME_00041807, PSME_00046329, PSME_00049141, PSME_00046669, PSME_00036214,
PSME_00049652, PSME_00049411, PSME_00009569, PSME_00051792, PSME_00010962, PSME_00039356, PSME_00028257, PSME_00013187, PSME_00031163, PSME_00013356, PSME_00007322, PSME_00046263, PSME_00047871, PSME_00028842, PSME_00025931, PSME_00046241, PSME_00032302, PSME_00040795, PSME_00032060, PSME_00043114, PSME_00011483, PSME_00014401, PSME_00017128, PSME_00039529, PSME_00001398,
PSME_00002592, PSME_00046350, PSME_00010978, PSME_00027521, PSME_00053256, PSME_00036395, PSME_00019615, PSME_00045109, PSME_00022799, PSME_00046334, PSME_00030462, PSME_00054546, PSME_00035371, PSME_00018009, PSME_00035145, PSME_00056180, PSME_00045692, PSME_00047664, PSME_00054919, PSME_00032727, PSME_00021209, PSME_00023292, PSME_00055072, PSME_00018303, PSME_00042351,
PSME_00010305, PSME_00042953, PSME_00025794, PSME_00003261, PSME_00002775, PSME_00025990, PSME_00054804, PSME_00057099, PSME_00056130, PSME_00013118, PSME_00008393, PSME_00055661, PSME_00016141, PSME_00043993, PSME_00049977, PSME_00015333, PSME_00029407, PSME_00001865, PSME_00020670, PSME_00004930, PSME_00046789, PSME_00025067, PSME_00049078, PSME_00051723, PSME_00049268,
PSME_00041342, PSME_00049136, PSME_00008232, PSME_00035631, PSME_00001974, PSME_00051337, PSME_00045030, PSME_00017740, PSME_00034811, PSME_00039086, PSME_00043830, PSME_00035529, PSME_00037392, PSME_00032116, PSME_00018571, PSME_00015504, PSME_00041129, PSME_00011920, PSME_00016559, PSME_00043686, PSME_00006149, PSME_00028368, PSME_00053224, PSME_00045404, PSME_00052599,
PSME_00000358, PSME_00053867, PSME_00031526, PSME_00024156, PSME_00035599, PSME_00026269, PSME_00031621, PSME_00051018, PSME_00013184, PSME_00023565, PSME_00033835, PSME_00000854, PSME_00029713, PSME_00005300, PSME_00046883, PSME_00037787, PSME_00038096, PSME_00038637, PSME_00002431, PSME_00015071, PSME_00050382, PSME_00034050, PSME_00013554, PSME_00024284, PSME_00016542,
PSME_00026209, PSME_00047905, PSME_00020389, PSME_00021934, PSME_00030667, PSME_00022384, PSME_00016112, PSME_00001397, PSME_00022370, PSME_00044576, PSME_00042569, PSME_00025950, PSME_00029040, PSME_00010605, PSME_00002251, PSME_00038902, PSME_00029028, PSME_00014731, PSME_00019947, PSME_00027923, PSME_00055881, PSME_00054922, PSME_00029507, PSME_00040597, PSME_00028797,
PSME_00009318, PSME_00024417, PSME_00028101, PSME_00052998, PSME_00043134, PSME_00047491, PSME_00052834, PSME_00010048, PSME_00047319, PSME_00039977, PSME_00054883, PSME_00024593, PSME_00040141, PSME_00004407, PSME_00028181, PSME_00039697, PSME_00003245, PSME_00019848, PSME_00043782, PSME_00008305, PSME_00043614, PSME_00031217, PSME_00036795, PSME_00032388, PSME_00021251,
PSME_00009781, PSME_00021827, PSME_00013655, PSME_00007335, PSME_00038290, PSME_00022284, PSME_00020076, PSME_00049773, PSME_00040541, PSME_00003101, PSME_00041336, PSME_00019093, PSME_00015456, PSME_00044034, PSME_00027893, PSME_00054094, PSME_00029949, PSME_00012817, PSME_00028792, PSME_00023692, PSME_00052435, PSME_00017951, PSME_00001782, PSME_00008350, PSME_00012128,
PSME_00052473, PSME_00052068, PSME_00001794, PSME_00034908, PSME_00045292, PSME_00007015, PSME_00021328, PSME_00054059, PSME_00040067, PSME_00033610, PSME_00030992, PSME_00043527, PSME_00014951, PSME_00040338, PSME_00027420, PSME_00007943, PSME_00047032, PSME_00052762, PSME_00056645, PSME_00030474, PSME_00005726, PSME_00034831, PSME_00013639, PSME_00048435, PSME_00007124,
PSME_00047112, PSME_00011874, PSME_00022259, PSME_00001568, PSME_00037132, PSME_00005493, PSME_00005114, PSME_00014467, PSME_00055150, PSME_00011835, PSME_00040545, PSME_00032389, PSME_00054407, PSME_00041499, PSME_00035233, PSME_00054805, PSME_00039093, PSME_00018881, PSME_00004720, PSME_00010005, PSME_00013822, PSME_00003589, PSME_00006060, PSME_00047075, PSME_00022763,
PSME_00034148, PSME_00016984, PSME_00035973, PSME_00016851, PSME_00003168, PSME_00002731, PSME_00034806, PSME_00010389, PSME_00005714, PSME_00033445, PSME_00050773, PSME_00007563, PSME_00054604, PSME_00054794, PSME_00025757, PSME_00017638, PSME_00004273, PSME_00035621, PSME_00048855, PSME_00047236, PSME_00054328, PSME_00041955, PSME_00047800, PSME_00034237, PSME_00020924,
PSME_00051781, PSME_00006883, PSME_00041439, PSME_00001016, PSME_00004022, PSME_00047213, PSME_00009650, PSME_00002852, PSME_00026893, PSME_00017504, PSME_00045009, PSME_00045848, PSME_00044111, PSME_00026975, PSME_00043321, PSME_00014405, PSME_00026561

Regulon: PSME_00039378 targets
